A KEGG organism pathway
Organism: Weissella confusa (Prokaryotes > Bacteria > Bacilli > Weissella)
Projected from a reference pathway through KEGG orthologs, so not all of it need apply to this organism.

Reactions:
  D-Xylulose <=> D-Xylulose 5-phosphate. ATP + D-Xylulose <=> ADP + D-Xylulose 5-phosphate (R01639, EC 2.7.1.17). Catalysed by xylulokinase: xylB (C6P13_10110).
  D-Glucose 1-phosphate => UDP-glucose. UTP + D-Glucose 1-phosphate <=> Diphosphate + UDP-glucose (R00289, EC 2.7.7.9). Catalysed by UTP--glucose-1-phosphate uridylyltransferase: galU (C6P13_08005).
  D-Xylose <=> D-Xylulose (R01432, EC 5.3.1.5). Catalysed by xylose isomerase: xylA (C6P13_07135), xylA (C6P13_10115).
  D-Ribulose 5-phosphate <=> D-Xylulose 5-phosphate (R01529, EC 5.1.3.1). Catalysed by ribulose-phosphate 3-epimerase: C6P13_03440.

The pathway described above: Pentose and glucuronate interconversions - Weissella confusa
KEGG pathway wcf00040
Class: Metabolism > Carbohydrate metabolism
